A KEGG organism pathway
Organism: Bifidobacterium breve ACS-071-V-Sch8b (Prokaryotes > Bacteria > Actinomycetota > Bifidobacterium)
Projected from a reference pathway through KEGG orthologs, so not all of it need apply to this organism.

[Interactions and regulation (reference wiring, genes placed by orthology)]
  luxS is linked to R-THMF (relation type not given).

[Genes]
  luxS (HMPREF9228_1355): S-ribosylhomocysteinase LuxS [K07173; EC 4.4.1.21]
  trpE (HMPREF9228_0782): anthranilate synthase component I [K01657; EC 4.1.3.27]
  HMPREF9228_1754: 3-deoxy-7-phosphoheptulonate synthase [K01626; EC 2.5.1.54]
  HMPREF9228_1755: 3-deoxy-7-phosphoheptulonate synthase [K01626; EC 2.5.1.54]
  HMPREF9228_0343: ABC transporter, solute-binding protein [K02055]
  HMPREF9228_0162: ABC transporter, solute-binding protein [K02055]
  HMPREF9228_0345: ABC transporter, permease protein [K02053]
  HMPREF9228_0164: hypothetical protein [K02053]
  HMPREF9228_0344: ABC transporter, permease protein [K02054]
  HMPREF9228_0163: ABC transporter, permease protein [K02054]
  HMPREF9228_0346: ABC transporter, ATP-binding protein [K02052]
  HMPREF9228_0165: ABC transporter, ATP-binding protein [K02052]
  HMPREF9228_1526: receptor family ligand-binding protein [K01999]
  HMPREF9228_1525: branched-chain amino acid ABC transporter, permease protein [K01997]
  HMPREF9228_1524: branched-chain amino acid ABC transporter, permease protein [K01998]
  HMPREF9228_1523: ABC transporter, ATP-binding protein [K01995]
  HMPREF9228_1522: ABC transporter, ATP-binding protein [K01996]
  HMPREF9228_1394: ATPase family associated with various cellular activities (AAA) [K20276]
  HMPREF9228_1496: AMP-binding enzyme [K01897; EC 6.2.1.3]
  HMPREF9228_0429: AMP-binding enzyme [K01897; EC 6.2.1.3]
  HMPREF9228_0941: AMP-binding enzyme [K01897; EC 6.2.1.3]
  HMPREF9228_0771: AMP-binding enzyme [K01897; EC 6.2.1.3]
  HMPREF9228_1411: cyclic nucleotide-binding domain protein [K10914]
  HMPREF9228_0923: ABC transporter, substrate-binding protein, family 5 [K15580]
  HMPREF9228_1336: ABC transporter, substrate-binding protein, family 5 [K15580]
  HMPREF9228_0669: ABC transporter, substrate-binding protein, family 5 [K15580]
  HMPREF9228_0670: ABC transporter, permease protein [K15581]
  HMPREF9228_0671: ABC transporter, permease protein [K15582]
  HMPREF9228_0672: putative phosphonate C-P lyase system protein PhnK [K10823]
  HMPREF9228_1363: ABC transporter, substrate-binding protein, family 5 [K02035]
  HMPREF9228_0175: ABC transporter, substrate-binding protein, family 5 [K02035]
  HMPREF9228_1265: ABC transporter, substrate-binding protein, family 5 [K02035]
  HMPREF9228_0312: ABC transporter, substrate-binding protein, family 5 [K02035]
  HMPREF9228_1362: ABC transporter, permease protein [K02033]
  HMPREF9228_0176: ABC transporter, permease protein [K02033]
  HMPREF9228_1264: ABC transporter, permease protein [K02033]
  HMPREF9228_1361: ABC transporter, permease protein [K02034]
  HMPREF9228_1263: ABC transporter, permease protein [K02034]
  HMPREF9228_0177: ABC transporter, ATP-binding protein [K02031]
  HMPREF9228_1262: ABC transporter, ATP-binding protein [K02031]
  HMPREF9228_0178: ABC transporter, ATP-binding protein [K02032]
  HMPREF9228_2019: membrane protein insertase, YidC/Oxa1 family [K03217]
  secE (HMPREF9228_1808): preprotein translocase, SecE subunit [K03073]
  secG (HMPREF9228_0866): preprotein translocase, SecG subunit [K03075]
  secY (HMPREF9228_1675): preprotein translocase, SecY subunit [K03076]
  yajC (HMPREF9228_0842): preprotein translocase, YajC subunit [K03210]
  secA (HMPREF9228_0697): preprotein translocase, SecA subunit [K03070; EC 7.4.2.8]
  ftsY (HMPREF9228_0255): signal recognition particle-docking protein FtsY [K03110]
  ffh (HMPREF9228_0396): signal recognition particle protein [K03106; EC 3.6.5.4]

The pathway described above: Quorum sensing - Bifidobacterium breve ACS-071-V-Sch8b
KEGG pathway bbv02024
Class: Cellular Processes > Cellular community - prokaryotes
